Selenocompound metabolism - Candidatus Electrothrix aestuarii
KEGG pathway eaj00450
Organism: Candidatus Electrothrix aestuarii (Prokaryotes > Bacteria > Thermodesulfobacteriota > Electrothrix)
Genes are placed on KEGG's reference pathway by orthology. The organism may not use every step.
Only part of this genome's gene assignments is listed here.
Class: Metabolism > Metabolism of other amino acids

Reactions:
  Hydrogen selenide => Selenophosphoric acid. ATP + Hydrogen selenide + H2O <=> AMP + Selenophosphoric acid + Orthophosphate (R03595, EC 2.7.9.3). Catalysed by selenide, water dikinase: selD (Q3M24_15325), selD (Q3M24_18695).
  L-Seryl-tRNA(Sec) + Selenophosphoric acid => L-Selenocysteinyl-tRNA(Sec). L-Seryl-tRNA(Sec) + Selenophosphoric acid <=> L-Selenocysteinyl-tRNA(Sec) + Orthophosphate (R08219, EC 2.9.1.1). Catalysed by L-seryl-tRNA(Ser) seleniumtransferase: selA (Q3M24_00680).
  L-Selenocysteine => L-Selenocystathionine. O-Phosphorylhomoserine + L-Selenocysteine <=> L-Selenocystathionine + Orthophosphate (R04944, EC 2.5.1.48). Catalysed by cystathionine gamma-synthase: Q3M24_16715.
  L-Selenocystathionine => Selenohomocysteine. L-Selenocystathionine + H2O <=> Selenohomocysteine + Ammonia + Pyruvate (R04941, EC 4.4.1.13). Catalysed by cysteine-S-conjugate beta-lyase: Q3M24_21995.
  Selenohomocysteine => L-Selenomethionine. Selenohomocysteine + 5-Methyltetrahydropteroyltri-L-glutamate <=> L-Selenomethionine + Tetrahydropteroyltri-L-glutamate (R09365, EC 2.1.1.13). Catalysed by methionine synthase / methylenetetrahydrofolate reductase (NADH): Q3M24_16700.
  L-Selenomethionine => Selenomethionyl-tRNA(Met). ATP + L-Selenomethionine + tRNA(Met) <=> AMP + Diphosphate + Selenomethionyl-tRNA(Met) (R04773, EC 6.1.1.10). Catalysed by methionyl-tRNA synthetase: metG (Q3M24_06020).
  L-Selenocysteine => L-Selenocystathionine. O-Succinyl-L-homoserine + L-Selenocysteine <=> L-Selenocystathionine + Succinate (R04946, EC 2.5.1.48). Catalysed by cystathionine gamma-synthase: Q3M24_16715.
